Pathway: C5-Branched dibasic acid metabolism - Sagittula stellata
KEGG pathway sstl00660
Organism: Sagittula stellata (Prokaryotes > Bacteria > Alphaproteobacteria > Sagittula)
Projected from a reference pathway through KEGG orthologs, so not all of it need apply to this organism.
Only part of this genome's gene assignments is listed here.
Class: Metabolism > Carbohydrate metabolism

Isoleucine biosynthesis, pyruvate => 2-oxobutanoate (module M00535, partly present)
(1) Pyruvate => (R)-2-Methylmalate. Reaction R07399.
(2) (R)-2-Methylmalate <=> 2-Methylmaleate. (R)-2-Methylmalate <=> 2-Methylmaleate + H2O (R03896, EC 4.2.1.35). Catalysed by 3-isopropylmalate/(R)-2-methylmalate dehydratase large subunit: leuC (ABFK29_01010); 3-isopropylmalate/(R)-2-methylmalate dehydratase small subunit: leuD (ABFK29_01005).
(3) 2-Methylmaleate <=> D-erythro-3-Methylmalate. 2-Methylmaleate + H2O <=> D-erythro-3-Methylmalate (R03898, EC 4.2.1.35). Catalysed by 3-isopropylmalate/(R)-2-methylmalate dehydratase large subunit: leuC; 3-isopropylmalate/(R)-2-methylmalate dehydratase small subunit: leuD.
(4) D-erythro-3-Methylmalate <=> 2-Oxobutanoate. 2-Oxobutanoate + CO2 + NADH + H+ <=> D-erythro-3-Methylmalate + NAD+ (R00994, EC 1.1.1.85). Catalysed by 3-isopropylmalate dehydrogenase: leuB (ABFK29_00975).

Further reactions
* Pyruvate => (S)-2-Acetolactate. (S)-2-Acetolactate + CO2 <=> 2 Pyruvate (R00226, EC 2.2.1.6). Catalysed by acetolactate synthase I/III small subunit: ilvN (ABFK29_11510).
* Itaconate <=> Itaconyl-CoA. ATP + Itaconate + CoA <=> ADP + Orthophosphate + Itaconyl-CoA (R02404, EC 6.2.1.5). Catalysed by succinyl-CoA synthetase alpha subunit: sucD (ABFK29_17320); succinyl-CoA synthetase beta subunit: sucC (ABFK29_17310).
